MapMan bin: Vesicle trafficking > multi-pathway trafficking regulation > target membrane fusion > SNARE membrane fusion complexes > Qa-type SNARE components
Species: Cucumis sativus
Database: MapMan bin assignment (MapMan store resource 536)
Identifier: 22.5.3.1.1
Parent bin: Vesicle trafficking > multi-pathway trafficking regulation > target membrane fusion > SNARE membrane fusion complexes
Child terms with annotated genes: Vesicle trafficking > multi-pathway trafficking regulation > target membrane fusion > SNARE membrane fusion complexes > Qa-type SNARE components > SYP1-group component (9); Vesicle trafficking > multi-pathway trafficking regulation > target membrane fusion > SNARE membrane fusion complexes > Qa-type SNARE components > SYP2-group component (1); Vesicle trafficking > multi-pathway trafficking regulation > target membrane fusion > SNARE membrane fusion complexes > Qa-type SNARE components > SYP3-group component (2); Vesicle trafficking > multi-pathway trafficking regulation > target membrane fusion > SNARE membrane fusion complexes > Qa-type SNARE components > SYP4-group component (2); Vesicle trafficking > multi-pathway trafficking regulation > target membrane fusion > SNARE membrane fusion complexes > Qa-type SNARE components > SYP8-group component (1)

Vesicle trafficking > multi-pathway trafficking regulation > target membrane fusion > SNARE membrane fusion complexes > Qa-type SNARE components > SYP1-group component (9):
- csav3_1g011820
- csav3_2g035100
- csav3_2g035110
- csav3_3g038070
- csav3_3g043100
- csav3_4g013350
- csav3_6g041140
- csav3_6g041150
- csav3_6g046340

Vesicle trafficking > multi-pathway trafficking regulation > target membrane fusion > SNARE membrane fusion complexes > Qa-type SNARE components > SYP2-group component (1):
- csav3_3g001490

Vesicle trafficking > multi-pathway trafficking regulation > target membrane fusion > SNARE membrane fusion complexes > Qa-type SNARE components > SYP3-group component (2):
csav3_2g031590, csav3_5g008990

Vesicle trafficking > multi-pathway trafficking regulation > target membrane fusion > SNARE membrane fusion complexes > Qa-type SNARE components > SYP4-group component (2):
- csav3_2g006850
- csav3_7g029670

Vesicle trafficking > multi-pathway trafficking regulation > target membrane fusion > SNARE membrane fusion complexes > Qa-type SNARE components > SYP8-group component (1):
- csav3_6g001590
